Phenylalanine metabolism in Lelliottia amnigena
Subsystem of Lelliottia_amnigena_S34_bc34_testmultiplegenomes (TheMEMOLab/SalmonMicrobialGenomeAtlas_SMGA), a genome-scale metabolic model of Lelliottia amnigena. It holds 6 reactions and 29 genes.
The model file names no subsystems; reactions are grouped by the subsystem or pathway that their identifiers have in BiGG, VMH, KEGG or MetaCyc, so a group may be only a fragment of its pathway.

1. acetaldehyde NAD plus oxidoreductase CoA acetylating, EC 1.2.1.10
   NAD+ + CoA + Acetaldehyde ⇌ H+ + NADH + Acetyl-CoA  (cytosol)
   Genes: (Lelliottia_amnigena_S34_bc34__testmultiplegenomes.RAST.CDS.4126 or Lelliottia_amnigena_S34_bc34__testmultiplegenomes.RAST.CDS.5011 or Lelliottia_amnigena_S34_bc34__testmultiplegenomes.RAST.CDS.1043 or Lelliottia_amnigena_S34_bc34__testmultiplegenomes.RAST.CDS.2136 or Lelliottia_amnigena_S34_bc34__testmultiplegenomes.RAST.CDS.1042 or Lelliottia_amnigena_S34_bc34__testmultiplegenomes.RAST.CDS.2135 or Lelliottia_amnigena_S34_bc34__testmultiplegenomes.RAST.CDS.2134) or (Lelliottia_amnigena_S34_bc34__testmultiplegenomes.RAST.CDS.2134 or Lelliottia_amnigena_S34_bc34__testmultiplegenomes.RAST.CDS.2135 or Lelliottia_amnigena_S34_bc34__testmultiplegenomes.RAST.CDS.2136)

2. L Phenylalanine 2 oxoglutarate aminotransferase, EC 2.6.1.1, 2.6.1.5, 2.6.1.57
   2-Oxoglutarate + L-Phenylalanine ⇌ L-Glutamate + Phenylpyruvate  (cytosol)
   Genes: (Lelliottia_amnigena_S34_bc34__testmultiplegenomes.RAST.CDS.5164 or Lelliottia_amnigena_S34_bc34__testmultiplegenomes.RAST.CDS.5163) or Lelliottia_amnigena_S34_bc34__testmultiplegenomes.RAST.CDS.2708 or (Lelliottia_amnigena_S34_bc34__testmultiplegenomes.RAST.CDS.129 or Lelliottia_amnigena_S34_bc34__testmultiplegenomes.RAST.CDS.5994 or Lelliottia_amnigena_S34_bc34__testmultiplegenomes.RAST.CDS.1514 or Lelliottia_amnigena_S34_bc34__testmultiplegenomes.RAST.CDS.5497 or Lelliottia_amnigena_S34_bc34__testmultiplegenomes.RAST.CDS.5978 or Lelliottia_amnigena_S34_bc34__testmultiplegenomes.RAST.CDS.128 or Lelliottia_amnigena_S34_bc34__testmultiplegenomes.RAST.CDS.579 or Lelliottia_amnigena_S34_bc34__testmultiplegenomes.RAST.CDS.1513 or Lelliottia_amnigena_S34_bc34__testmultiplegenomes.RAST.CDS.1512)

3. 2 phenylacetamide amidohydrolase, EC 3.5.1.4
   H2O + H+ + 2 Phenylacetamide ⇌ Ammonium + Phenylacetic acid  (cytosol)
   Genes: Lelliottia_amnigena_S34_bc34__testmultiplegenomes.RAST.CDS.212 or Lelliottia_amnigena_S34_bc34__testmultiplegenomes.RAST.CDS.5812 or Lelliottia_amnigena_S34_bc34__testmultiplegenomes.RAST.CDS.213

4. 2 Hydroxy 6 oxonona 2 4 diene 1 9 dioate succinylhydrolase, EC 3.7.1.-, 3.7.1.14
   H2O + 2-Hydroxy-6-oxonona-2,4-diene-1,9-dioate → H+ + Succinate + 2-Oxopent-4-enoate  (cytosol)
   Genes: Lelliottia_amnigena_S34_bc34__testmultiplegenomes.RAST.CDS.5837

5. R06789, EC 3.7.1.-, 3.7.1.14
   H2O + 2-hydroxy-6-ketononatrienedioate → H+ + Fumarate + 2-Oxopent-4-enoate  (cytosol)
   Genes: Lelliottia_amnigena_S34_bc34__testmultiplegenomes.RAST.CDS.5837

6. S 3 hydroxyacyl CoA NAD plus oxidoreductase, EC 1.1.1.157, 1.1.1.35
   4 H+ + NAD+ + (3S)-3-Hydroxyadipyl-CoA ⇌ NADH + 3-Oxoadipyl-CoA  (cytosol)
   Genes: Lelliottia_amnigena_S34_bc34__testmultiplegenomes.RAST.CDS.3051 or Lelliottia_amnigena_S34_bc34__testmultiplegenomes.RAST.CDS.4554 or Lelliottia_amnigena_S34_bc34__testmultiplegenomes.RAST.CDS.4553 or Lelliottia_amnigena_S34_bc34__testmultiplegenomes.RAST.CDS.3049 or Lelliottia_amnigena_S34_bc34__testmultiplegenomes.RAST.CDS.4552 or Lelliottia_amnigena_S34_bc34__testmultiplegenomes.RAST.CDS.3050